Organism: Rhodococcus oxybenzonivorans. Proteins placed by automatic annotation (unreviewed entries).

Sub-pathway: (S)-ureidoglycolate from allantoate (aminidohydrolase route)
Step 1 of 1: allantoicase (EC 3.5.3.4). Genes: alc (CBI38_04025, A0A2S2BQF6)
  allantoate + H2O = (S)-ureidoglycolate + urea [RHEA:11016]

Pathway: (S)-allantoin degradation (nitrogen metabolism) in Rhodococcus oxybenzonivorans.
